# MELO3C024446 targets

Organism: Cucumis melo
Source: PlantRegMap
Method: promoter scan with the factor's binding motif, no further support

Genes with the motif in their promoter (337):
MELO3C000002, MELO3C000067, MELO3C000160, MELO3C000432, MELO3C001990, MELO3C002015, MELO3C002084, MELO3C002134, MELO3C002262, MELO3C002302, MELO3C002402, MELO3C002429, MELO3C002583, MELO3C002649, MELO3C002667, MELO3C002750, MELO3C002855, MELO3C002856, MELO3C002938, MELO3C002947, MELO3C002963, MELO3C002978, MELO3C003051, MELO3C003114, MELO3C003120,
MELO3C003178, MELO3C003193, MELO3C003196, MELO3C003628, MELO3C003658, MELO3C003793, MELO3C003941, MELO3C003957, MELO3C004071, MELO3C004130, MELO3C004181, MELO3C004201, MELO3C004270, MELO3C004314, MELO3C004325, MELO3C004327, MELO3C004416, MELO3C004463, MELO3C004506, MELO3C004507, MELO3C004553, MELO3C004609, MELO3C004658, MELO3C004920, MELO3C005077,
MELO3C005082, MELO3C005381, MELO3C005429, MELO3C005509, MELO3C005529, MELO3C005582, MELO3C005721, MELO3C005740, MELO3C005862, MELO3C005934, MELO3C005996, MELO3C006223, MELO3C006283, MELO3C006298, MELO3C006373, MELO3C006565, MELO3C006586, MELO3C007196, MELO3C007251, MELO3C007422, MELO3C007442, MELO3C007618, MELO3C007673, MELO3C007967, MELO3C007989,
MELO3C007992, MELO3C008011, MELO3C008025, MELO3C008119, MELO3C008126, MELO3C008220, MELO3C008335, MELO3C008378, MELO3C008453, MELO3C008493, MELO3C008585, MELO3C008835, MELO3C008965, MELO3C008997, MELO3C009066, MELO3C009113, MELO3C009132, MELO3C009218, MELO3C009307, MELO3C009322, MELO3C009376, MELO3C009379, MELO3C009538, MELO3C009630, MELO3C009875,
MELO3C009876, MELO3C010013, MELO3C010046, MELO3C010105, MELO3C010259, MELO3C010316, MELO3C010432, MELO3C010503, MELO3C010565, MELO3C010637, MELO3C010696, MELO3C010871, MELO3C011047, MELO3C011247, MELO3C011287, MELO3C011407, MELO3C011482, MELO3C011545, MELO3C011570, MELO3C011619, MELO3C011621, MELO3C011636, MELO3C011779, MELO3C011899, MELO3C011939,
MELO3C011942, MELO3C012094, MELO3C012105, MELO3C012164, MELO3C012223, MELO3C012359, MELO3C012525, MELO3C012588, MELO3C012685, MELO3C012721, MELO3C012813, MELO3C012910, MELO3C012916, MELO3C012963, MELO3C013027, MELO3C013089, MELO3C013107, MELO3C013470, MELO3C013518, MELO3C013541, MELO3C013572, MELO3C013576, MELO3C013638, MELO3C013654, MELO3C013698,
MELO3C013834, MELO3C013870, MELO3C013885, MELO3C014012, MELO3C014016, MELO3C014029, MELO3C014075, MELO3C014250, MELO3C014339, MELO3C014454, MELO3C014511, MELO3C014558, MELO3C014588, MELO3C014621, MELO3C014797, MELO3C014799, MELO3C014857, MELO3C014942, MELO3C015036, MELO3C015054, MELO3C015164, MELO3C015183, MELO3C015219, MELO3C015372, MELO3C015403,
MELO3C015626, MELO3C015631, MELO3C015659, MELO3C015683, MELO3C015774, MELO3C015776, MELO3C015816, MELO3C015893, MELO3C015974, MELO3C016030, MELO3C016091, MELO3C016099, MELO3C016239, MELO3C016257, MELO3C016680, MELO3C016691, MELO3C016834, MELO3C016999, MELO3C017015, MELO3C017247, MELO3C017328, MELO3C017329, MELO3C017333, MELO3C017450, MELO3C017651,
MELO3C017771, MELO3C017807, MELO3C017975, MELO3C017981, MELO3C018045, MELO3C018070, MELO3C018072, MELO3C018116, MELO3C018183, MELO3C018231, MELO3C018257, MELO3C018549, MELO3C018698, MELO3C018730, MELO3C018804, MELO3C018821, MELO3C018834, MELO3C019023, MELO3C019163, MELO3C019384, MELO3C019425, MELO3C019588, MELO3C019620, MELO3C019621, MELO3C019667,
MELO3C019742, MELO3C019775, MELO3C019840, MELO3C020070, MELO3C020075, MELO3C020175, MELO3C020203, MELO3C020233, MELO3C020302, MELO3C020461, MELO3C020478, MELO3C020526, MELO3C020610, MELO3C020713, MELO3C020715, MELO3C020778, MELO3C020841, MELO3C020845, MELO3C020866, MELO3C020886, MELO3C021019, MELO3C021043, MELO3C021081, MELO3C021137, MELO3C021138,
MELO3C021216, MELO3C021243, MELO3C021278, MELO3C021327, MELO3C021478, MELO3C021492, MELO3C021536, MELO3C021556, MELO3C021603, MELO3C021630, MELO3C021664, MELO3C021714, MELO3C021865, MELO3C021910, MELO3C021960, MELO3C021982, MELO3C022002, MELO3C022033, MELO3C022072, MELO3C022107, MELO3C022487, MELO3C022540, MELO3C022632, MELO3C022651, MELO3C022734,
MELO3C022819, MELO3C023000, MELO3C023060, MELO3C023123, MELO3C023269, MELO3C023287, MELO3C023377, MELO3C023410, MELO3C023492, MELO3C023501, MELO3C023547, MELO3C023699, MELO3C023794, MELO3C023811, MELO3C023850, MELO3C023914, MELO3C023969, MELO3C024082, MELO3C024107, MELO3C024186, MELO3C024349, MELO3C024466, MELO3C024529, MELO3C024639, MELO3C024745,
MELO3C024803, MELO3C024880, MELO3C025057, MELO3C025090, MELO3C025166, MELO3C025266, MELO3C025416, MELO3C025541, MELO3C025662, MELO3C025710, MELO3C025711, MELO3C025737, MELO3C026021, MELO3C026136, MELO3C026193, MELO3C026330, MELO3C026404, MELO3C026419, MELO3C026437, MELO3C026463, MELO3C026525, MELO3C026526, MELO3C026542, MELO3C026640, MELO3C026697,
MELO3C026834, MELO3C026860, MELO3C026876, MELO3C026955, MELO3C026979, MELO3C027024, MELO3C027076, MELO3C027152, MELO3C027172, MELO3C027360, MELO3C027371, MELO3C027407
